A KEGG organism pathway
Organism: Chitinophaga oryzae (Prokaryotes > Bacteria > Bacteroidota > Chitinophaga)
The steps and any description are KEGG's general ones. This genome's genes are matched to them by orthology.

[Reactions]
5-Oxopentanoate <=> Glutarate. 5-Oxopentanoate + NAD+ + H2O <=> Glutarate + NADH + H+ (R02401, EC 1.2.1.20). Catalysed by succinate-semialdehyde dehydrogenase / glutarate-semialdehyde dehydrogenase: HF329_33425.
Glutaryl-CoA => Crotonoyl-CoA. Glutaryl-CoA + Electron-transferring flavoprotein <=> Crotonoyl-CoA + Reduced electron-transferring flavoprotein + CO2 (R02488, EC 1.3.8.6). Catalysed by glutaryl-CoA dehydrogenase: HF329_07710, HF329_18760.
Crotonoyl-CoA => (S)-3-Hydroxybutanoyl-CoA. (S)-3-Hydroxybutanoyl-CoA <=> Crotonoyl-CoA + H2O (R03026, EC 4.2.1.17). Catalysed by enoyl-CoA hydratase: HF329_16480.
Acetoacetyl-CoA => Acetyl-CoA. 2 Acetyl-CoA <=> CoA + Acetoacetyl-CoA (R00238, EC 2.3.1.9). Catalysed by acetyl-CoA C-acetyltransferase: HF329_18485, HF329_32650.
L-2-Aminoadipate 6-semialdehyde <=> L-2-Aminoadipate (R13037). Catalysed by L-aminoadipate-semialdehyde dehydrogenase: HF329_06825.
[Dihydrolipoyllysine-residue succinyltransferase] S-glutaryldihydrolipoyllysine => Glutaryl-CoA. Glutaryl-CoA + Enzyme N6-(dihydrolipoyl)lysine <=> CoA + [Dihydrolipoyllysine-residue succinyltransferase] S-glutaryldihydrolipoyllysine (R02571, EC 2.3.1.61). Catalysed by 2-oxoglutarate dehydrogenase E2 component (dihydrolipoamide succinyltransferase): odhB (HF329_30535), HF329_33485.
Enzyme N6-(dihydrolipoyl)lysine => Enzyme N6-(lipoyl)lysine. Enzyme N6-(dihydrolipoyl)lysine + NAD+ <=> Enzyme N6-(lipoyl)lysine + NADH + H+ (R07618, EC 1.8.1.4). Catalysed by dihydrolipoyl dehydrogenase: lpdA (HF329_10515), lpdA (HF329_16300).
4-Trimethylammoniobutanal => 4-Trimethylammoniobutanoate. 4-Trimethylammoniobutanal + NAD+ + H2O <=> 4-Trimethylammoniobutanoate + NADH + H+ (R03283, EC 1.2.1.3). Catalysed by aldehyde dehydrogenase (NAD+): HF329_26925.

The pathway described above: Lysine degradation - Chitinophaga oryzae
KEGG pathway coy00310
Class: Metabolism > Amino acid metabolism
